EMBL GEMs Bacillus alcalophilus ATCC 27647 CGMCC 1 3604 AV1934: Transport, Inner Membrane
Organism: Bacillus alcalophilus ATCC 27647 CGMCC 1 3604 AV1934
67 reactions and 40 genes.
The model file names no subsystems; reactions are grouped by the subsystem or pathway that their identifiers have in BiGG, VMH, KEGG or MetaCyc, so a group may be only a fragment of its pathway.

1. 1,2 diacylglycerol transport via flipping (periplasm to cytoplasm, n-C14:0) (12DGR140tipp)
   1,2-Diacyl-sn-glycerol (ditetradecanoyl, n-C14:0) [periplasm] => 1,2-Diacyl-sn-glycerol (ditetradecanoyl, n-C14:0) [cytosol]

2. 2-Acyl-sn-glycero-3-phosphoethanolamine (n-C12:0) transporter via facilitated diffusion (periplasm) (2AGPE120tipp)
   2-Acyl-sn-glycero-3-phosphoethanolamine (n-C12:0) [periplasm] => 2-Acyl-sn-glycero-3-phosphoethanolamine (n-C12:0) [cytosol]

3. 2-Acyl-sn-glycero-3-phosphoethanolamine (n-C14:0) transporter via facilitated diffusion (periplasm) (2AGPE140tipp)
   2-Acyl-sn-glycero-3-phosphoethanolamine (n-C14:0) [periplasm] => 2-Acyl-sn-glycero-3-phosphoethanolamine (n-C14:0) [cytosol]

4. 2-Acyl-sn-glycero-3-phosphoethanolamine (n-C14:1) transporter via facilitated diffusion (periplasm) (2AGPE141tipp)
   2-Acyl-sn-glycero-3-phosphoethanolamine (n-C14:1) [periplasm] => 2-Acyl-sn-glycero-3-phosphoethanolamine (n-C14:1) [cytosol]

5. 2-Acyl-sn-glycero-3-phosphoethanolamine (n-C16:0) transporter via facilitated diffusion (periplasm) (2AGPE160tipp)
   2-Acyl-sn-glycero-3-phosphoethanolamine (n-C16:0) [periplasm] => 2-Acyl-sn-glycero-3-phosphoethanolamine (n-C16:0) [cytosol]

6. 2-Acyl-sn-glycero-3-phosphoethanolamine (n-C16:1) transporter via facilitated diffusion (periplasm) (2AGPE161tipp)
   2-Acyl-sn-glycero-3-phosphoethanolamine (n-C16:1) [periplasm] => 2-Acyl-sn-glycero-3-phosphoethanolamine (n-C16:1) [cytosol]

7. 2-Acyl-sn-glycero-3-phosphoethanolamine (n-C18:0) transporter via facilitated diffusion (periplasm) (2AGPE180tipp)
   2-Acyl-sn-glycero-3-phosphoethanolamine (n-C18:0) [periplasm] => 2-Acyl-sn-glycero-3-phosphoethanolamine (n-C18:0) [cytosol]

8. 2-Acyl-sn-glycero-3-phosphoglycerol (n-C18:1) transporter via facilitated diffusion (periplasm) (2AGPG181tipp)
   2-Acyl-sn-glycero-3-phosphoglycerol (n-C18:1) [periplasm] => 2-Acyl-sn-glycero-3-phosphoglycerol (n-C18:1) [cytosol]

9. 4-hydroxybenzoaldehyde transport in via proton symport  (periplasm) (4HBALDt2pp)
   H+ [periplasm] + 4-Hydroxybenzaldehyde [periplasm] => H+ [cytosol] + 4-Hydroxybenzaldehyde [cytosol]

10. 4 hydroxyphenylacetate transport in via proton symport periplasm (4HOXPACt2pp)
   H+ [periplasm] + 4-Hydroxyphenylacetate [periplasm] => H+ [cytosol] + 4-Hydroxyphenylacetate [cytosol]
   Genes: WP_003322199.1

11. D-alanyl-D-alanine (DalaDala) transport via ABC system (periplasm) (ALAALAabcpp)
   ATP [cytosol] + H2O [cytosol] + D-Alanyl-D-alanine [periplasm] => ADP [cytosol] + D-Alanyl-D-alanine [cytosol] + H+ [cytosol] + Phosphate [cytosol]

12. D-allose transport via ABC system (periplasm) (ALLabcpp)
   ATP [cytosol] + H2O [cytosol] + D-Allose [periplasm] => ADP [cytosol] + D-Allose [cytosol] + H+ [cytosol] + Phosphate [cytosol]
   Genes: WP_003321749.1 and WP_003321750.1 and WP_003321752.1

13. L-arabinose transport via proton antiport (periplasm) (ARBt3ipp)
   L-Arabinose [cytosol] + H+ [periplasm] => H+ [cytosol] + L-Arabinose [periplasm]
   Genes: WP_004427453.1

14. L-arginine transport via ABC system (periplasm) (ARGabcpp), EC 3.6.3.21
   ATP [cytosol] + H2O [cytosol] + L-Arginine [periplasm] => ADP [cytosol] + L-Arginine [cytosol] + H+ [cytosol] + Phosphate [cytosol]
   Genes: (WP_003322713.1 and WP_003322714.1) or (WP_003323506.1 and WP_003323507.1 and WP_040324055.1 and WP_081939299.1)

15. L-aspartate transport via ABC system (periplasm) (ASPabcpp), EC 3.6.3.21
   ATP [cytosol] + H2O [cytosol] + L-Aspartate [periplasm] => ADP [cytosol] + L-Aspartate [cytosol] + H+ [cytosol] + Phosphate [cytosol]
   Genes: WP_003323506.1 and WP_003323507.1 and WP_040324055.1 and WP_081939299.1

16. Butanol transport via proton symport (periplasm) (BTOHt2rpp)
   H+ [periplasm] + Butanol [periplasm] <=> H+ [cytosol] + Butanol [cytosol]

17. Benzaldehyde transport in via proton symport (periplasm) (BZALt2pp)
   H+ [periplasm] + Benzaldehyde [periplasm] => H+ [cytosol] + Benzaldehyde [cytosol]

18. CO2 transporter via diffusion (periplasm) (CO2tpp)
   CO2 [periplasm] <=> CO2 [cytosol]
   Genes: none (spontaneous)

19. Chromate transport via ABC system (periplasm) (CRO4abcpp)
   ATP [cytosol] + H2O [cytosol] + Chromate [periplasm] => ADP [cytosol] + H+ [cytosol] + Phosphate [cytosol] + Chromate [cytosol]
   Genes: WP_003323369.1 and WP_003323370.1 and WP_003323371.1 and WP_003323675.1

20. L-cysteine export via ABC system (cytoplasm to periplasm) (CYSabc2pp), EC 3.6.3.21
   ATP [cytosol] + L-Cysteine [cytosol] + H2O [cytosol] => ADP [cytosol] + H+ [cytosol] + Phosphate [cytosol] + L-Cysteine [periplasm]
   Genes: WP_003322989.1 and WP_003322990.1

21. D-alanine transport in via proton symport (periplasm) (DALAt2pp)
   D-Alanine [periplasm] + H+ [periplasm] => D-Alanine [cytosol] + H+ [cytosol]

22. Ethanesulfonate transport via ABC system (periplasm) (ETHSO3abcpp)
   ATP [cytosol] + H2O [cytosol] + Ethanesulfonate [periplasm] => ADP [cytosol] + Ethanesulfonate [cytosol] + H+ [cytosol] + Phosphate [cytosol]
   Genes: WP_003323376.1 and WP_003323378.1 and WP_003323845.1

23. Ethanol reversible transport via diffusion (periplasm) (ETOHtrpp)
   Ethanol [periplasm] <=> Ethanol [cytosol]
   Genes: none (spontaneous)

24. Fatty-acid--CoA ligase (isovalerate transport via vectoral Co-A coupling) (FACOAL50It2pp)
   ATP [cytosol] + Coenzyme A [cytosol] + H+ [periplasm] + 3-Methylbutanoic acid [periplasm] => AMP [cytosol] + H+ [cytosol] + Diphosphate [cytosol] + Isovaleryl-CoA [cytosol]

25. Enterochelin transport2 via ABC system periplasm (FEENTER2tpp)
   ATP [cytosol] + Enterochelin [cytosol] + H2O [cytosol] => ADP [cytosol] + H+ [cytosol] + Phosphate [cytosol] + Enterochelin [periplasm]
   Genes: WP_081939241.1

26. Sn-glycerol-3-phosphocholine transport via ABC system (periplasm) (G3PCabcpp)
   ATP [cytosol] + H2O [cytosol] + Sn-Glycero-3-phosphocholine [periplasm] => ADP [cytosol] + Sn-Glycero-3-phosphocholine [cytosol] + H+ [cytosol] + Phosphate [cytosol]

27. D-galacturonate transport via proton symport, reversible (periplasm) (GALURt2rpp)
   D-Galacturonate [periplasm] + H+ [periplasm] <=> D-Galacturonate [cytosol] + H+ [cytosol]

28. D-gluconate transport via proton symport, reversible (periplasm) (GLCNt2rpp)
   D-Gluconate [periplasm] + H+ [periplasm] <=> D-Gluconate [cytosol] + H+ [cytosol]
   Genes: WP_003320819.1

29. L-glutamate transport via ABC system (periplasm) (GLUabcpp), EC 3.6.3.21
   ATP [cytosol] + H2O [cytosol] + L-Glutamate [periplasm] => ADP [cytosol] + L-Glutamate [cytosol] + H+ [cytosol] + Phosphate [cytosol]
   Genes: WP_003323506.1 and WP_003323507.1 and WP_040324055.1 and WP_081939299.1

30. L-glutamate transport via proton symport, reversible (periplasm) (GLUt2rpp)
   L-Glutamate [periplasm] + H+ [periplasm] <=> L-Glutamate [cytosol] + H+ [cytosol]

31. Glycolate transport via proton symport, reversible (periplasm) (GLYCLTt2rpp)
   Glycolate [periplasm] + H+ [periplasm] <=> Glycolate [cytosol] + H+ [cytosol]
   Genes: WP_003322564.1

32. H2O transport via diffusion (periplasm) (H2Otpp)
   H2O [periplasm] <=> H2O [cytosol]
   Genes: none (spontaneous)

33. Hydrogen transport diffusion (periplasm) (H2tpp)
   H2 [periplasm] <=> H2 [cytosol]
   Genes: none (spontaneous)

34. L-isoleucine transport via ABC system (periplasm) (ILEabcpp)
   ATP [cytosol] + H2O [cytosol] + L-Isoleucine [periplasm] => ADP [cytosol] + H+ [cytosol] + L-Isoleucine [cytosol] + Phosphate [cytosol]
   Genes: WP_003323506.1 and WP_003323507.1 and WP_040324055.1 and WP_081939299.1

35. Isethionate transport via ABC system (periplasm) (ISETACabcpp)
   ATP [cytosol] + H2O [cytosol] + Isethionic acid [periplasm] => ADP [cytosol] + H+ [cytosol] + Isethionic acid [cytosol] + Phosphate [cytosol]
   Genes: WP_003323376.1 and WP_003323378.1 and WP_003323845.1

36. Lactose transport via proton aniport (periplasm) (LCTSt3ipp)
   Lactose [cytosol] + H+ [periplasm] => H+ [cytosol] + Lactose [periplasm]
   Genes: WP_004427453.1

37. L-leucine transport via ABC system (periplasm) (LEUabcpp)
   ATP [cytosol] + H2O [cytosol] + L-Leucine [periplasm] => ADP [cytosol] + H+ [cytosol] + L-Leucine [cytosol] + Phosphate [cytosol]
   Genes: WP_003323506.1 and WP_003323507.1 and WP_040324055.1 and WP_081939299.1

38. L-lysine transport via ABC system (periplasm) (LYSabcpp), EC 3.6.3.21
   ATP [cytosol] + H2O [cytosol] + L-Lysine [periplasm] => ADP [cytosol] + H+ [cytosol] + L-Lysine [cytosol] + Phosphate [cytosol]
   Genes: WP_003322713.1 and WP_003322714.1

39. Melibiose transport in via antiport (periplasm) (MELIBt3ipp)
   Melibiose [cytosol] + H+ [periplasm] => H+ [cytosol] + Melibiose [periplasm]
   Genes: WP_004427453.1

40. Methanol reversible transport via diffusion (periplasm) (MEOHtrpp)
   Methanol [periplasm] <=> Methanol [cytosol]
   Genes: none (spontaneous)

41. Methanesulfonate transport via ABC system (periplasm) (MSO3abcpp)
   ATP [cytosol] + H2O [cytosol] + Methanesulfonate [periplasm] => ADP [cytosol] + H+ [cytosol] + Methanesulfonate [cytosol] + Phosphate [cytosol]
   Genes: WP_003323376.1 and WP_003323378.1 and WP_003323845.1

42. Nickel transport out via antiport (periplasm) (NI2t4pp)
   Nickel [cytosol] + H+ [periplasm] + Potassium [periplasm] => H+ [cytosol] + Potassium [cytosol] + Nickel [periplasm]

43. Oxalate:Formate antiporter (periplasm) (OXFOt4pp)
   Formate [cytosol] + Oxalate [periplasm] <=> Oxalate [cytosol] + Formate [periplasm]
   Genes: WP_040324093.1

44. Phosphatidylethanolamine transport via ABC system (n-C12:0, periplasm) (PE120abcpp)
   ATP [cytosol] + H2O [cytosol] + Phosphatidylethanolamine (didodecanoyl, n-C12:0) [cytosol] => ADP [cytosol] + H+ [cytosol] + Phosphate [cytosol] + Phosphatidylethanolamine (didodecanoyl, n-C12:0) [periplasm]
   Genes: WP_003322761.1 or WP_003323680.1 or WP_003324389.1

45. Phosphatidylethanolamine transport via ABC system (n-C14:0, periplasm) (PE140abcpp)
   ATP [cytosol] + H2O [cytosol] + Phosphatidylethanolamine (ditetradecanoyl, n-C14:0) [cytosol] => ADP [cytosol] + H+ [cytosol] + Phosphate [cytosol] + Phosphatidylethanolamine (ditetradecanoyl, n-C14:0) [periplasm]
   Genes: WP_003322761.1 or WP_003324389.1

46. Phosphatidylethanolamine transport via ABC system (n-C14:1, periplasm) (PE141abcpp)
   ATP [cytosol] + H2O [cytosol] + Phosphatidylethanolamine (ditetradec-7-enoyl, n-C14:1) [cytosol] => ADP [cytosol] + H+ [cytosol] + Phosphate [cytosol] + Phosphatidylethanolamine (ditetradec-7-enoyl, n-C14:1) [periplasm]
   Genes: WP_003322761.1 or WP_003324389.1

47. Phosphatidylethanolamine transport via ABC system (n-C16:0, periplasm) (PE160abcpp)
   ATP [cytosol] + H2O [cytosol] + Phosphatidylethanolamine (dihexadecanoyl, n-C16:0) [cytosol] => ADP [cytosol] + H+ [cytosol] + Phosphate [cytosol] + Phosphatidylethanolamine (dihexadecanoyl, n-C16:0) [periplasm]
   Genes: WP_003322761.1 or WP_003323680.1 or WP_003324389.1

48. Phosphatidylethanolamine transport via ABC system (n-C16:1, periplasm) (PE161abcpp)
   ATP [cytosol] + H2O [cytosol] + Phosphatidylethanolamine (dihexadec-9enoyl, n-C16:1) [cytosol] => ADP [cytosol] + H+ [cytosol] + Phosphate [cytosol] + Phosphatidylethanolamine (dihexadec-9enoyl, n-C16:1) [periplasm]
   Genes: WP_003322761.1 or WP_003323680.1 or WP_003324389.1

49. Phosphatidylethanolamine transport via ABC system (n-C18:0, periplasm) (PE180abcpp)
   ATP [cytosol] + H2O [cytosol] + Phosphatidylethanolamine (dioctadecanoyl, n-C18:0) [cytosol] => ADP [cytosol] + H+ [cytosol] + Phosphate [cytosol] + Phosphatidylethanolamine (dioctadecanoyl, n-C18:0) [periplasm]
   Genes: WP_003322761.1 or WP_003323680.1 or WP_003324389.1

50. Phosphatidylglycerol transport via ABC system (n-C18:1, periplasm) (PG181abcpp)
   ATP [cytosol] + H2O [cytosol] + Phosphatidylglycerol (dioctadec-11-enoyl, n-C18:1) [cytosol] => ADP [cytosol] + H+ [cytosol] + Phosphate [cytosol] + Phosphatidylglycerol (dioctadec-11-enoyl, n-C18:1) [periplasm]
   Genes: WP_003322761.1 or WP_003324389.1

51. Phosphatidylglycerophosphate transport via ABC system (n-C14:0, periplasm) (PGP140abcpp)
   ATP [cytosol] + H2O [cytosol] + Phosphatidylglycerophosphate (ditetradecanoyl, n-C14:0) [cytosol] => ADP [cytosol] + H+ [cytosol] + Phosphate [cytosol] + Phosphatidylglycerophosphate (ditetradecanoyl, n-C14:0) [periplasm]
   Genes: WP_003322761.1 or WP_003324389.1

52. Protoheme transport via ABC system (periplasm) (PHEMEabcpp), EC 3.6.3.41
   ATP [cytosol] + H2O [cytosol] + Protoheme [cytosol] => ADP [cytosol] + H+ [cytosol] + Phosphate [cytosol] + Protoheme [periplasm]
   Genes: WP_003324556.1 and WP_003324557.1 and WP_003324563.1

53. Phosphate transport in via three Na+ symporter (periplasm) (PIt7ipp)
   3 Sodium [periplasm] + Phosphate [periplasm] => 3 Sodium [cytosol] + Phosphate [cytosol]
   Genes: WP_081939195.1

54. Na+/Propionate symporter (periplasm) (PPAt4pp)
   Sodium [periplasm] + Propionate (n-C3:0) [periplasm] => Sodium [cytosol] + Propionate (n-C3:0) [cytosol]
   Genes: WP_003320435.1

55. L-proline transport via ABC system (periplasm) (PROabcpp)
   ATP [cytosol] + H2O [cytosol] + L-Proline [periplasm] => ADP [cytosol] + H+ [cytosol] + Phosphate [cytosol] + L-Proline [cytosol]
   Genes: WP_003323506.1 and WP_003323507.1 and WP_040324055.1 and WP_081939299.1

56. Na+/Proline-L symporter (periplasm) (PROt4pp)
   Sodium [periplasm] + L-Proline [periplasm] => Sodium [cytosol] + L-Proline [cytosol]
   Genes: WP_003320435.1

57. Putrescine transport via ABC system (periplasm) (PTRCabcpp), EC 3.6.3.31
   ATP [cytosol] + H2O [cytosol] + Putrescine [periplasm] => ADP [cytosol] + H+ [cytosol] + Phosphate [cytosol] + Putrescine [cytosol]
   Genes: WP_003323738.1

58. D-ribose transport via ABC system (periplasm) (RIBabcpp), EC 3.6.3.17
   ATP [cytosol] + H2O [cytosol] + D-Ribose [periplasm] => ADP [cytosol] + H+ [cytosol] + Phosphate [cytosol] + D-Ribose [cytosol]
   Genes: WP_003323561.1 or (WP_003321749.1 and WP_003321750.1 and WP_003321752.1)

59. Sulfite transport via ABC system (periplasm) (SO3abcpp)
   ATP [cytosol] + H2O [cytosol] + Sulfite [periplasm] => ADP [cytosol] + H+ [cytosol] + Phosphate [cytosol] + Sulfite [cytosol]
   Genes: WP_003323369.1 and WP_003323370.1 and WP_003323371.1 and WP_003323675.1

60. Taurine transport via ABC system (periplasm) (TAURabcpp), EC 3.6.3.36
   ATP [cytosol] + H2O [cytosol] + Taurine [periplasm] => ADP [cytosol] + H+ [cytosol] + Phosphate [cytosol] + Taurine [cytosol]
   Genes: WP_003323376.1 and WP_003323378.1 and WP_003323845.1

61. UHBZ1t LPAREN pp RPAREN (UHBZ1t_pp)
   H+ [periplasm] + 4-Hydroxybenzoate [periplasm] <=> 4-Hydroxybenzoate [cytosol] + H+ [cytosol]

62. L-valine transport via ABC system (periplasm) (VALabcpp)
   ATP [cytosol] + H2O [cytosol] + L-Valine [periplasm] => ADP [cytosol] + H+ [cytosol] + Phosphate [cytosol] + L-Valine [cytosol]
   Genes: WP_003323506.1 and WP_003323507.1 and WP_040324055.1 and WP_081939299.1

63. L-xylulose transport in via proton symport (periplasm) (XYLUt2pp)
   H+ [periplasm] + L-Xylulose [periplasm] => H+ [cytosol] + L-Xylulose [cytosol]

64. D-arabinose transport via proton symport (periplasm) (DARBt2rpp)
   H+ [periplasm] + D Arabinose [periplasm] => H+ [cytosol] + D Arabinose [cytosol]

65. D-arabinose transport via proton antiport (periplasm) (DARBt3ipp)
   H+ [periplasm] + D Arabinose [cytosol] => H+ [cytosol] + D Arabinose [periplasm]
   Genes: WP_003320988.1 or WP_004427453.1

66. Glutathione export via ABC system (cytoplasm to periplasm) (GTHRDabc2pp)
   ATP [cytosol] + Reduced glutathione [cytosol] + H2O [cytosol] => ADP [cytosol] + H+ [cytosol] + Phosphate [cytosol] + Reduced glutathione [periplasm]
   Genes: WP_003321695.1 or (WP_003322989.1 and WP_003322990.1)

67. Reduced glutathione via ABC system (periplasm) (GTHRDabcpp)
   ATP [cytosol] + H2O [cytosol] + Reduced glutathione [periplasm] => ADP [cytosol] + Reduced glutathione [cytosol] + H+ [cytosol] + Phosphate [cytosol]
   Genes: WP_003321303.1 and WP_004427233.1 and WP_004427235.1 and WP_040323455.1

Genes: WP_003322199.1, WP_003321749.1, WP_003321750.1, WP_003321752.1, WP_004427453.1, WP_003322713.1, WP_003322714.1, WP_003323506.1, WP_003323507.1, WP_040324055.1, WP_081939299.1, WP_003323369.1, WP_003323370.1, WP_003323371.1, WP_003323675.1, WP_003322989.1, WP_003322990.1, WP_003320988.1, WP_003323376.1, WP_003323378.1, WP_003323845.1, WP_081939241.1, WP_003320819.1, WP_003322564.1, WP_003321695.1, WP_003321303.1, WP_004427233.1, WP_004427235.1, WP_040323455.1, WP_040324093.1, WP_003322761.1, WP_003323680.1, WP_003324389.1, WP_003324556.1, WP_003324557.1, WP_003324563.1, WP_081939195.1, WP_003320435.1, WP_003323738.1, WP_003323561.1